One subsystem of 1347903.3 (emmamglass/ProbioticsAndWomensHealth), a genome-scale metabolic model of Lederbergia wuyishanensis: 23 reactions and 40 genes.
The model file names no subsystems; reactions are grouped by the subsystem or pathway that their identifiers have in BiGG, VMH, KEGG or MetaCyc, so a group may be only a fragment of its pathway.
Identifiers like ntr:B0W44_11170 are KEGG genes, often of other species, which seem to stand in for this genome's matching genes.

1. D-Gluconate:(acceptor) 2-oxidoreductase, EC 1.1.99.3
   FAD + GLCN <=> 2-Dehydro-D-gluconate + FADH2  (cytosol)
   Genes: ntr:B0W44_11170 or ntr:B0W44_11175

2. D-Gluconate:Nadp+ 2-Oxidoreductase, EC 1.1.1.215
   NADP + GLCN <=> 2-Dehydro-D-gluconate + NADPH + H+  (cytosol)
   Genes: spsy:AZE41_14500

3. ATP:2-dehydro-3-deoxy-D-gluconate 6-phosphotransferase, EC 2.7.1.45
   ATP + 2-keto-3-deoxygluconate <=> 2-Dehydro-3-deoxy-D-galactonate 6-phosphate + ADP + H+  (cytosol)
   Genes: baci:B1NLA3E_21010 or pmw:B2K_02565

4. beta-D-Glucose:NADP+ 1-oxoreductase, EC 1.1.1.119, 1.1.1.47
   NADP + beta-D-Glucose <=> Gluconolactone + NADPH + H+  (cytosol)
   Genes: add:HUW48_19375 or grc:GI584_06235

5. beta-D-Glucose:NAD+ 1-oxoreductase, EC 1.1.1.118, 1.1.1.47
   NAD + beta-D-Glucose <=> NADH + H+ + Gluconolactone  (cytosol)
   Genes: add:HUW48_19375 or grc:GI584_06235

6. D-glucose:ubiquinone oxidoreductase, EC 1.1.5.2
   Q + ALPHA-D-GLUCOSE <=> Gluconolactone + QH2  (cytosol)
   Genes: tth:TT_C0202 or rba:RB10127 or rhoz:GXP67_36055

7. Ribokinase, EC 2.7.1.15
   D-Ribose + ATP <=> ADP + H+ + ribose-5-phosphate  (cytosol)
   Genes: psyo:PB01_18695 or pcib:F9282_09580 or mbj:KQ51_01759 or pih:UB51_03250 or afs:AFR_22505

8. 5-phosphoribose isomerase, EC 5.3.1.6
   ribose-5-phosphate <=> D-Ribulose5-phosphate  (cytosol)
   Genes: pcay:FRD00_24375 or grc:GI584_16840 or bmur:ABE28_022895 or tte:TTE0146

9. Phosphogluconate Dehydrogenase (Decarboxylating), EC 1.1.1.351, 1.1.1.44
   6-Phospho-D-gluconate + NADP <=> NADPH + CO2 + D-Ribulose5-phosphate  (cytosol)
   Genes: nmk:CHR53_07465 or snu:SPNA45_01674

10. Erythrose-4-Phosphate Epimerase, EC 5.1.3.1
   D-Ribulose5-phosphate <=> D-Xylulose5-phosphate  (cytosol)
   Genes: cml:BN424_1535 or bacq:DOE78_07955

11. Transketolase, EC 2.2.1.1
   D-Xylulose5-phosphate + alpha-D-Ribose 5-phosphate <=> Sedoheptulose7-phosphate + Glyceraldehyde3-phosphate  (cytosol)
   Genes: bfd:NCTC4823_02343 or apv:Apar_0129

12. 2-Deoxy-D-Ribose-5-Phosphate Acetaldehyde-Lyase (D-Glyceraldehyde-3-Phosphate-Forming), EC 4.1.2.4
   deoxyribose-5-phosphate <=> Acetaldehyde + Glyceraldehyde3-phosphate  (cytosol)
   Genes: pbut:DTO10_03545

13. D-Fructose 6-phosphate:D-glyceraldehyde-3-phosphate glycolaldehyde transferase, EC 2.2.1.1
   D-Xylulose5-phosphate + D-Erythrose4-phosphate <=> Glyceraldehyde3-phosphate + 6-O-phosphonato-beta-D-fructofuranose  (cytosol)
   Genes: bfd:NCTC4823_02343 or apv:Apar_0129

14. 2-Dehydro-3-Deoxy-D-Gluconate-6-Phosphate D-Glyceraldehyde-3-Phosphate-Lyase, EC 4.1.2.-, 4.1.2.14
   2-Keto-3-deoxy-6-phosphogluconate <=> Pyruvate + Glyceraldehyde3-phosphate  (cytosol)
   Genes: bacq:DOE78_04700 or palb:EJC50_09785

15. D-Arabino-Hex-3-Ulose-6-Phosphate Formaldehyde-Lyase (D-Ribulose-5-Phosphate-Forming), EC 4.1.2.43
   Formaldehyde + D-Ribulose5-phosphate <=> D-arabino-6-Phospho-hex-3-ulose  (cytosol)
   Genes: palb:EJC50_17680

16. 5-phosphoribose pyrophosphorylase, EC 2.7.6.1
   ATP + ribose-5-phosphate <=> AMP + H+ + PRPP  (cytosol)
   Genes: cmiu:B1H56_08820 or bif:N288_00335

17. Gluconokinase, EC 2.7.1.12
   ATP + GLCN <=> ADP + H+ + 6-Phospho-D-gluconate  (cytosol)
   Genes: bwh:A9C19_14265

18. 6-Phosphogluconolactonase, EC 3.1.1.31
   6-phospho-D-glucono-1-5-lactone + H2O <=> H+ + 6-Phospho-D-gluconate  (cytosol)
   Genes: oih:OB1355 or scc:Spico_0154 or ntr:B0W44_03720

19. 6-phosphoglucose dehydrogenase, EC 1.1.1.49
   NADP + beta-D-Glucose 6-phosphate <=> NADPH + H+ + 6-phospho-D-glucono-1-5-lactone  (cytosol)
   Genes: bag:Bcoa_2884

20. ATP:(R)-glycerate 2-phosphotransferase, EC 2.7.1.-, 2.7.1.165, 2.7.1.31
   ATP + Glycerate <=> ADP + H+ + 2-Phospho-D-glycerate  (cytosol)
   Genes: bwh:A9C19_14235

21. Phosphoglucomutase, EC 5.4.2.2, 5.4.2.7
   Ribose 1-phosphate <=> alpha-D-Ribose 5-phosphate  (cytosol)
   Genes: bfd:NCTC4823_01963 or gka:GK3297 or salx:SALLE_v1c03860

22. 2-Deoxy-D-ribose 1-phosphate 1,5-phosphomutase, EC 5.4.2.7
   deoxyribose-1-phosphate <=> deoxyribose-5-phosphate  (cytosol)
   Genes: bfd:NCTC4823_01963

23. Deoxyribokinase, EC 2.7.1.15
   ADP + H+ + deoxyribose-5-phosphate <=> Thyminose + ATP  (cytosol)
   Genes: psyo:PB01_18695 or pcib:F9282_09580 or mbj:KQ51_01759 or pih:UB51_03250 or afs:AFR_22505

Subsystem: Pentose phosphate pathway